Glyoxylate cycle in Bradyrhizobium retamae

Class: Carbohydrate metabolism. Proteins placed by automatic annotation (unreviewed entries).

Sub-pathway: (S)-malate from isocitrate
Step 2 of 2: malate synthase (EC 2.3.3.9). Genes: glcB (CQ13_00260, A0A0R3NIR1)
  glyoxylate + acetyl-CoA + H2O = (S)-malate + CoA + H(+) [RHEA:18181]
